Glycolysis in Pseudozyma flocculosa

Class: Carbohydrate degradation. Proteins placed by automatic annotation (unreviewed entries).

Sub-pathway: D-glyceraldehyde 3-phosphate and glycerone phosphate from D-glucose
Step 1 of 4: hexokinase (EC 2.7.1.1); glucokinase (EC 2.7.1.2). Genes: PSFLO_04750 (A0A5C3F579)
  D-glucose + ATP = D-glucose 6-phosphate + ADP + H(+) [RHEA:17825]
  a D-hexose + ATP = a D-hexose 6-phosphate + ADP + H(+) [RHEA:22740]
Step 1 of 4: hexokinase (EC 2.7.1.1). Genes: PSFLO_03724 (A0A5C3F3J0)
  a D-hexose + ATP = a D-hexose 6-phosphate + ADP + H(+) [RHEA:22740]
  D-fructose + ATP = D-fructose 6-phosphate + ADP + H(+) [RHEA:16125]
Step 2 of 4: glucose-6-phosphate isomerase (EC 5.3.1.9). Genes: pgi (PSFLO_06211, A0A5C3FBI8)
  alpha-D-glucose 6-phosphate = beta-D-fructose 6-phosphate [RHEA:11816]
Step 3 of 4: 6-phosphofructokinase (EC 2.7.1.11). Genes: PSFLO_03979 (A0A5C3F5H8)
  beta-D-fructose 6-phosphate + ATP = beta-D-fructose 1,6-bisphosphate + ADP + H(+) [RHEA:16109]
Step 4 of 4: fructose-bisphosphate aldolase (EC 4.1.2.13). Genes: PSFLO_00713 (A0A5C3ET71)
  beta-D-fructose 1,6-bisphosphate = D-glyceraldehyde 3-phosphate + dihydroxyacetone phosphate [RHEA:14729]

Sub-pathway: D-glyceraldehyde 3-phosphate from glycerone phosphate
Step 1 of 1: triose-phosphate isomerase (EC 5.3.1.1). Genes: PSFLO_03778 (A0A5C3F4Z6), PSFLO_06631 (A0A5C3FCS0)
  D-glyceraldehyde 3-phosphate = dihydroxyacetone phosphate [RHEA:18585]

Sub-pathway: pyruvate from D-glyceraldehyde 3-phosphate
Step 1 of 5: glyceraldehyde-3-phosphate dehydrogenase (NAD(P)(+)) (phosphorylating) (EC 1.2.1.59). Genes: PSFLO_07281 (A0A5C3FEK4)
  D-glyceraldehyde 3-phosphate + phosphate + NADP(+) = (2R)-3-phospho-glyceroyl phosphate + NADPH + H(+) [RHEA:10296]
Step 1 of 5: glyceraldehyde-3-phosphate dehydrogenase (phosphorylating) (EC 1.2.1.12); glyceraldehyde-3-phosphate dehydrogenase (NAD(P)(+)) (phosphorylating) (EC 1.2.1.59). Genes: A0MQ60, PSFLO_02143 (A0A5C3EX72)
  D-glyceraldehyde 3-phosphate + phosphate + NAD(+) = (2R)-3-phospho-glyceroyl phosphate + NADH + H(+) [RHEA:10300]
Step 3 of 5: phosphoglycerate mutase (2,3-diphosphoglycerate-dependent) (EC 5.4.2.11); phosphoglycerate mutase (2,3-diphosphoglycerate-independent) (EC 5.4.2.12). Genes: PSFLO_07625 (A0A5C3FCK9)
  (2R)-2-phosphoglycerate = (2R)-3-phosphoglycerate [RHEA:15901]
Step 4 of 5: phosphopyruvate hydratase (EC 4.2.1.11). Genes: PSFLO_06094 (A0A5C3F8B4)
  (2R)-2-phosphoglycerate = phosphoenolpyruvate + H2O [RHEA:10164]
Step 5 of 5: pyruvate kinase (EC 2.7.1.40). Genes: PSFLO_00509 (A0A5C3ES12)
  pyruvate + ATP = phosphoenolpyruvate + ADP + H(+) [RHEA:18157]
